Pathway: Steroid degradation - Pseudomonas bijieensis
KEGG pathway pbz00984
Organism: Pseudomonas bijieensis (Prokaryotes > Bacteria > other Gammaproteobacteria > Pseudomonas)
The steps and any description are KEGG's general ones. This genome's genes are matched to them by orthology.
Class: Metabolism > Xenobiotics biodegradation and metabolism

[Reactions]
* Cholesterol => Cholest-4-en-3-one. Cholesterol + Oxygen <=> Cholest-4-en-3-one + Hydrogen peroxide (R01459, EC 1.1.3.6). Catalysed by cholesterol oxidase: GN234_20680.
* 3-Hydroxy-9,10-secoandrosta-1,3,5(10)-triene-9,17-dione => 3,4-Dihydroxy-9,10-secoandrosta-1,3,5(10)-triene-9,17-dione. 3-Hydroxy-9,10-secoandrosta-1,3,5(10)-triene-9,17-dione + Reduced FMN + Oxygen <=> 3,4-Dihydroxy-9,10-secoandrosta-1,3,5(10)-triene-9,17-dione + FMN + H2O (R09819, EC 1.14.14.12). Catalysed by 3-hydroxy-9,10-secoandrosta-1,3,5(10)-triene-9,17-dione monooxygenase reductase component: GN234_04410.
* 3-[(3aS,4S,5R,7aS)-5-Hydroxy-7a-methyl-1-oxooctahydro-1H-inden-4-yl]-3-oxopropanoyl-CoA => Acetyl-CoA + (3aS,4S,5R,7aS)-5-Hydroxy-7a-methyl-1-oxooctahydro-1H-indene-4-carboxyl-CoA. 3-[(3aS,4S,5R,7aS)-5-Hydroxy-7a-methyl-1-oxooctahydro-1H-inden-4-yl]-3-oxopropanoyl-CoA + CoA <=> (3aS,4S,5R,7aS)-5-Hydroxy-7a-methyl-1-oxooctahydro-1H-indene-4-carboxyl-CoA + Acetyl-CoA (R13479, EC 2.3.1.16). Catalysed by acetyl-CoA acyltransferase: fadA (GN234_08800), GN234_10065.
* 9-Carboxy-6-methyl-3,7-dioxononanoyl-CoA => Acetyl-CoA + 7-Carboxy-4-methyl-5-oxoheptanoyl-CoA. 9-Carboxy-6-methyl-3,7-dioxononanoyl-CoA + CoA <=> 7-Carboxy-4-methyl-5-oxoheptanoyl-CoA + Acetyl-CoA (R13483, EC 2.3.1.16). Catalysed by acetyl-CoA acyltransferase: fadA, GN234_10065.
* (25R)-3-Oxocholest-4-en-26-oyl-CoA <=> (25S)-3-Oxocholest-4-en-26-oyl-CoA (R13462, EC 5.1.99.4). Catalysed by alpha-methylacyl-CoA racemase: GN234_25640.
* 3,24-Dioxocholest-4-en-26-oyl-CoA => Propanoyl-CoA + 3-Oxochol-4-en-24-oyl-CoA. 3,24-Dioxocholest-4-en-26-oyl-CoA + CoA <=> 3-Oxochol-4-en-24-oyl-CoA + Propanoyl-CoA (R13467, EC 2.3.1.16). Catalysed by acetyl-CoA acyltransferase: fadA, GN234_10065.
* 3,22-Dioxochol-4-en-24-oyl-CoA => Acetyl-CoA + 3-Oxopregnene-20-carboxyl-CoA. 3,22-Dioxochol-4-en-24-oyl-CoA + CoA <=> 3-Oxopregnene-20-carboxyl-CoA + Acetyl-CoA (R13471, EC 2.3.1.16). Catalysed by acetyl-CoA acyltransferase: fadA, GN234_10065.
